Lipoate biosynthesis in Leptolyngbya boryana IAM M-101

Genome GCF_002142475.1 (Cyanobacteriota); 3 of 3 orthologous groups present.

- LipA, Lipoate synthase (COG0320; EC 2.8.1.8): LBWT_RS01565 (WP_017291083.1, 308 aa), LBWT_RS16390 (WP_287455557.1, 296 aa)
  [[Fe-S] cluster scaffold protein carrying a second [4Fe-4S](2+) cluster] + N(6)-octanoyl-L-lysyl-[protein] + 2 oxidized [2Fe-2S]-[ferredoxin] + 2 S-adenosyl-L-methionine + 4 H(+) = [[Fe-S] cluster scaffold protein] + N(6)-[(R)-dihydrolipoyl]-L-lysyl-[protein] + 4 Fe(3+) + 2 hydrogen sulfide + 2 5'-deoxyadenosine + 2 L-methionine + 2 reduced [2Fe-2S]-[ferredoxin]
- LipB, Lipoate-protein ligase B (COG0321; EC 2.3.1.181): LBWT_RS22465 (WP_017286687.1, 218 aa)
  octanoyl-[ACP] + L-lysyl-[protein] = N(6)-octanoyl-L-lysyl-[protein] + holo-[ACP] + H(+)
- LplA, Lipoate-protein ligase A (COG0095; EC 6.3.1.20): LBWT_RS25485 (WP_017286067.1, 234 aa)
  L-lysyl-[lipoyl-carrier protein] + (R)-lipoate + ATP = N(6)-[(R)-lipoyl]-L-lysyl-[lipoyl-carrier protein] + AMP + diphosphate + H(+)
